# Tryptophan metabolism - Saccharothrix hoggarensis
KEGG pathway shog00380
Organism: Saccharothrix hoggarensis (Prokaryotes > Bacteria > Actinomycetota > Saccharothrix)
The steps and any description are KEGG's general ones. This genome's genes are matched to them by orthology.
Only part of this genome's gene assignments is listed here.
Class: Metabolism > Amino acid metabolism

Reactions:
- 3-Hydroxyanthranilate => Cinnavalininate. 2 3-Hydroxyanthranilate + 4 Oxygen <=> Cinnavalininate + 2 Superoxide + 2 Hydrogen peroxide + 2 H+ (R02670, EC 1.11.1.21). Catalysed by catalase-peroxidase: katG (ACRAKH_10070).
- 2-Oxoadipate => Glutaryl-CoA. 2-Oxoadipate + CoA + NAD+ <=> Glutaryl-CoA + CO2 + NADH + H+ (R01933, EC 1.2.1.-). Catalysed by dihydrolipoyl dehydrogenase: lpdA (ACRAKH_07630), lpdA (ACRAKH_29310).
